Organism: Jatropha curcas

Inferred computationally, by protein orthology, from the curated rice pathway; names of forms and residue numbers follow that pathway's proteins.

Steps, following the curated links (steps without a link are placed after those that make their inputs):

1. genistein+dimethylallyl-PP->lupiwighteone+diphosphate
Inputs: genistein + DMAPP
Outputs: lupiwighteone + PPi
Location: cytosol
Where:
  DMAPP = prenyl diphosphate
Leads to: step 2, step 3

2. genistein+dimethylallyl-PP->isowighteone+diphosphate
Inputs: genistein + DMAPP
Outputs: isowighteone + PPi
Location: cytosol
Leads to: step 3

3. genistein+dimethylallyl-PP->wighteone+diphosphate
Inputs: genistein + DMAPP
Outputs: wighteone + PPi
Location: cytosol

4. 2'-hydroxygenistein+dimethylallyl-PP->luteone+diphosphate
Inputs: 2'-hydroxygenistein + DMAPP
Outputs: luteone + PPi
Location: cytosol

5. 2'-hydroxygenistein+dimethylallyl-PP->phaseoluteone+diphosphate
Inputs: 2'-hydroxygenistein + DMAPP
Outputs: phaseoluteone + PPi
Location: cytosol

Pathway: Wighteone and luteone biosynthesis
Plant Reactome R-JCU-1119472; GO: flavonoid phytoalexin biosynthetic process (GO:0009716)

Part of: Secondary metabolism